Cyanoamino acid metabolism - Pirellula sp. SH-Sr6A
KEGG pathway pir00460
Organism: Pirellula sp. SH-Sr6A (Prokaryotes > Bacteria > Planctomycetota > Pirellula)
Projected from a reference pathway through KEGG orthologs, so not all of it need apply to this organism.
Class: Metabolism > Metabolism of other amino acids

[Reactions]
L-Asparagine => L-Aspartate. L-Asparagine + H2O <=> L-Aspartate + Ammonia (R00485, EC 3.5.1.1). Catalysed by L-asparaginase / beta-aspartyl-peptidase: iaaA (VN12_11335).
3-Cyano-L-alanine => gamma-Glutamyl-beta-cyanoalanine. 3-Cyano-L-alanine + L-Glutamate <=> gamma-Glutamyl-beta-cyanoalanine + H2O (R03970, EC 2.3.2.2). Catalysed by gamma-glutamyltranspeptidase / glutathione hydrolase: ggt (VN12_16325), ywrD (VN12_19445).
3-Aminopropiononitrile => gamma-Glutamyl-beta-aminopropiononitrile. 3-Aminopropiononitrile + L-Glutamate <=> gamma-Glutamyl-beta-aminopropiononitrile + H2O (R03971, EC 2.3.2.2). Catalysed by gamma-glutamyltranspeptidase / glutathione hydrolase: ggt, ywrD.
Glycine <=> L-Serine. 5,10-Methylenetetrahydrofolate + Glycine + H2O <=> Tetrahydrofolate + L-Serine (R00945, EC 2.1.2.1). Catalysed by glycine hydroxymethyltransferase: glyA (VN12_00035).
